# SUPT6H
Organism: Homo sapiens
Evidence: text mining, prediction, high-throughput screens or automatic expansion of pathway diagrams; not curated as such by hand
Identifier: Q7KZ85
Protein name: Transcription elongation factor SPT6

Text-mined or predicted regulation:
1. Transcription factors without a cited paper, each regulates transcription of SUPT6H: CEBPA, CTCF, EGR1, STAT1 [PAZAR, DoRothEA confidence D]; GLYR1 [ReMap, DoRothEA confidence D]; HNF4A [HOCOMOCO, JASPAR, PAZAR, DoRothEA confidence C]